Phosphatidylethanolamine biosynthesis in Fonsecaea erecta

Class: Phospholipid metabolism. Proteins placed by automatic annotation (unreviewed entries).

Sub-pathway: phosphatidylethanolamine from CDP-diacylglycerol
Step 1 of 2: CDP-diacylglycerol--serine O-phosphatidyltransferase (EC 2.7.8.8). Genes: AYL99_06272 (A0A178ZIV2)
  a CDP-1,2-diacyl-sn-glycerol + L-serine = a 1,2-diacyl-sn-glycero-3-phospho-L-serine + CMP + H(+) [RHEA:16913]
Step 2 of 2: phosphatidylserine decarboxylase (EC 4.1.1.65). Genes: PSD2 (AYL99_04567, A0A178ZR99), PSD1 (AYL99_01100, A0A178ZZ71)
  a 1,2-diacyl-sn-glycero-3-phospho-L-serine + H(+) = a 1,2-diacyl-sn-glycero-3-phosphoethanolamine + CO2 [RHEA:20828]

Not placed at a step:
Other members. Genes: AYL99_10383 (A0A178Z6L1), AYL99_05740 (A0A178ZLR2)
